MapMan bin: RNA processing > RNA modification > N6-threonylcarbamoylation > KEOPS/EKC threonylcarbamoyl-AMP synthase complex > component BUD32
Species: Davidia involucrata
Database: MapMan bin assignment (PLAZA 5.0)
Identifier: 16.5.2.2.2
Parent bin: RNA processing > RNA modification > N6-threonylcarbamoylation > KEOPS/EKC threonylcarbamoyl-AMP synthase complex

Genes assigned to this bin (1):
- Dinv34783
